pyridoxal 5'-phosphate salvage II (plants) in Fistulifera solaris
Subsystem of 16bestgem Fistulifera solaris, a genome-scale metabolic model of Fistulifera solaris. It holds 9 reactions and 18 genes.

1. pyridoxal phosphatase (3.1.3.74-RXN)
   pyridoxal 5'-phosphate + H2O → pyridoxal + phosphate  (cytosol)
   Genes: (FisN_8Hh362 and FisN_3Lh612 and FisN_3Hh612 and FisN_8Lh362) or (FisN_3Hh160 and FisN_3Lh160)

2. Pyridoxine:NADP+ 4-oxidoreductase (PYRIDOXINE-4-DEHYDROGENASE-RXN)
   NADP+ + pyridoxine ⇌ H+ + NADPH + pyridoxal  (cytosol)
   Genes: (FisN_16Lh088 and FisN_16Hh088) or (FisN_8Lh302 and FisN_2Hh145 and FisN_2Lh145 and FisN_8Hh302)

3. pyridoxine kinase (PYRIDOXKIN-RXN)
   pyridoxal + ATP → pyridoxal 5'-phosphate + H+ + ADP  (cytosol)
   Genes: FisN_26Lh136 and FisN_26Hh136

4. Pyridoxamine-5'-phosphate:oxygen oxidoreductase (deaminating) (PMPOXI-RXN)
   dioxygen + H2O + pyridoxamine 5'-phosphate → pyridoxal 5'-phosphate + ammonium + hydrogen peroxide  (cytosol)
   Genes: (FisN_11Hu027 and FisN_11Hu025) or (FisN_12Hh237 and FisN_12Lh237)

5. pyridoxine kinase (PNKIN-RXN)
   ATP + pyridoxine → H+ + ADP + pyridoxine 5'-phosphate  (cytosol)
   Genes: FisN_26Lh136 and FisN_26Hh136

6. Pyridoxine 5-phosphate:oxygen oxidoreductase (deaminating) (PNPOXI-RXN)
   dioxygen + pyridoxine 5'-phosphate → hydrogen peroxide + pyridoxal 5'-phosphate  (cytosol)
   Genes: (FisN_11Hu027 and FisN_11Hu025) or (FisN_12Hh237 and FisN_12Lh237)

7. pyridoxal phosphatase (RXN-14181)
   pyridoxine 5'-phosphate + H2O → pyridoxine + phosphate  (cytosol)
   Genes: (FisN_3Hh160 and FisN_3Lh160) or (FisN_8Hh362 and FisN_3Lh612 and FisN_3Hh612 and FisN_8Lh362)

8. pyridoxine kinase (PYRAMKIN-RXN)
   ATP + pyridoxamine → H+ + ADP + pyridoxamine 5'-phosphate  (cytosol)
   Genes: FisN_26Lh136 and FisN_26Hh136

9. pyridoxal phosphatase (RXN-14046)
   pyridoxamine 5'-phosphate + H2O → pyridoxamine + phosphate  (cytosol)
   Genes: (FisN_3Hh160 and FisN_3Lh160) or (FisN_8Hh362 and FisN_3Lh612 and FisN_3Hh612 and FisN_8Lh362)

Genes: FisN_8Hh362, FisN_3Lh612, FisN_3Hh612, FisN_8Lh362, FisN_3Hh160, FisN_3Lh160, FisN_11Hu027, FisN_11Hu025, FisN_12Hh237, FisN_12Lh237, FisN_26Lh136, FisN_26Hh136, FisN_16Lh088, FisN_16Hh088, FisN_8Lh302, FisN_2Hh145, FisN_2Lh145, FisN_8Hh302